EMBL GEMs Pyrinomonas methylaliphatogenes type strain K22: Nucleotide Metabolism
Organism: Pyrinomonas methylaliphatogenes type strain K22
3 reactions and 3 genes.
The model file names no subsystems; reactions are grouped by the subsystem or pathway that their identifiers have in BiGG, VMH, KEGG or MetaCyc, so a group may be only a fragment of its pathway.

reaction | equation | compartment | EC | gene rule | PMID
Adenylate kinase (Inorganic triphosphate) | AMP + Inorganic triphosphate ⇌ ADP + Diphosphate | cytosol | 2.7.4.3 | WP_041977052.1 | -
CTP synthase  NH3 | ATP + Ammonium + UTP → ADP + CTP + 2 H+ + Phosphate | cytosol | 6.3.4.2 | WP_041973305.1 | -
5-Methylcytosine aminohydrolase | H+ + H2O + 5-Methylcytosine ⇌ Ammonium + Thymine | cytosol | 3.5.4.1 | WP_041978222.1 | -

Genes: WP_041977052.1, WP_041973305.1, WP_041978222.1